Organism: Setaria italica
Source: MapMan bin assignment (PLAZA 5.0)

O-acetyltransferase (1):
Seita.8G029000

Beta-galactosidase (12):
Seita.3G233400, Seita.2G290500, Seita.6G239900, Seita.3G302400, Seita.3G164600, Seita.9G528700, Seita.1G033600, Seita.3G233200, Seita.4G234100, Seita.5G258600, Seita.9G465800, Seita.5G399200

Alpha-L-arabinofuranosidase activities (17):
Seita.1G323200, Seita.2G439200, Seita.4G231700, Seita.5G029100, Seita.6G121000, Seita.7G178100, Seita.7G257800, Seita.7G310100, Seita.7G310300, Seita.8G081300, Seita.8G081400, Seita.8G106400, Seita.8G107200, Seita.8G107300, Seita.8G206900, Seita.8G230000, Seita.9G422700

Glycosyltransferase (2):
Seita.3G168000, Seita.3G176200

MapMan bin: Cell wall organisation > pectin > rhamnogalacturonan I > modification and degradation
Identifier: 21.3.2.2
Parent bin: Cell wall organisation > pectin > rhamnogalacturonan I
Child terms with annotated genes: Cell wall organisation > pectin > rhamnogalacturonan I > modification and degradation > rhamnogalacturonan-I O-acetyltransferase (TBL) (1); Cell wall organisation > pectin > rhamnogalacturonan I > modification and degradation > beta-galactosidase (BGAL) (12); Cell wall organisation > pectin > rhamnogalacturonan I > modification and degradation > alpha-L-arabinofuranosidase activities (17); Cell wall organisation > pectin > rhamnogalacturonan I > modification and degradation > glycosyltransferase (MUCI70) (2)
